MapMan bin: Protein homeostasis > ubiquitin-proteasome system > ubiquitin-fold protein conjugation > RUB/NEDD8 conjugation (neddylation) > RUB ligase E3 activities > RUB ligase E3 protein (DCN1)
Species: Dioscorea dumetorum
Database: MapMan bin assignment (PLAZA 5.0)
Identifier: 19.2.2.3.4.2
Parent bin: Protein homeostasis > ubiquitin-proteasome system > ubiquitin-fold protein conjugation > RUB/NEDD8 conjugation (neddylation) > RUB ligase E3 activities

Genes assigned to this bin (2):
- DDU403G0018
- DDU801G0063
